Organism: Amborella trichopoda
Source: AmborellaCyc enzyme list, placed on PMN pathways by enzyme name (computationally predicted pathway/genome database)

Reaction steps:
1. S-adenosyl-L-methionine + an L-histidine-[translation elongation factor 2] => a 2-[(3S)-3-amino-3-carboxypropyl]-L-histidine-[translation elongation factor 2] + S-methyl-5'-thioadenosine + H+ (EC 2.5.1.108)
   enzyme: 2-(3-amino-3-carboxypropyl)histidine synthase, encoded by V1.0_SCAFFOLD00010.318, V1.0_SCAFFOLD00066.268
2. 4 S-adenosyl-L-methionine + a 2-[(3S)-3-amino-3-carboxypropyl]-L-histidine-[translation elongation factor 2] => a diphthine methyl ester-[translation elongation factor 2] + 4 S-adenosyl-L-homocysteine + 3 H+ (EC 2.1.1.314)
   enzyme: diphthine synthase, encoded by V1.0_SCAFFOLD00287.3, V1.0_SCAFFOLD00284.1
3. a diphthine methyl ester-[translation elongation factor 2] + H2O => a diphthine-[translation elongation factor 2] + methanol + H+ (EC 3.1.1.97)
   enzyme: methylated diphthine methylhydrolase, encoded by V1.0_SCAFFOLD00044.121, V1.0_SCAFFOLD00044.122
4. a diphthine-[translation elongation factor 2] + ammonium + ATP => H+ + a diphthamide-[translation elongation factor 2] + AMP + diphosphate (EC 6.3.1.14)
   no enzyme is linked to this step in the database

Genes (6): V1.0_SCAFFOLD00010.318, V1.0_SCAFFOLD00066.268, V1.0_SCAFFOLD00287.3, V1.0_SCAFFOLD00284.1, V1.0_SCAFFOLD00044.121, V1.0_SCAFFOLD00044.122

Pathway name: diphthamide biosynthesis II (eukaryotes)

Identifier: PWY-7546
Pathway class: Diphthamide Biosynthesis
Evidence in the reference record: computational
